# Cutin, suberine and wax biosynthesis - Rhodococcus rhodochrous
KEGG pathway rrt00073
Organism: Rhodococcus rhodochrous (Prokaryotes > Bacteria > Actinomycetota > Rhodococcus)
The steps and any description are KEGG's general ones. This genome's genes are matched to them by orthology.
Class: Metabolism > Lipid metabolism

Reactions
- Long-chain acyl-CoA + Primary alcohol => Wax ester. Long-chain acyl-CoA + Long-chain alcohol <=> CoA + Wax ester (R13459, EC 2.3.1.75). Catalysed by wax synthase / diacylglycerol O-acyltransferase: 4535765_01813, tgs2_1 (4535765_02089), tgs2_2 (4535765_02847), tgs2_3 (4535765_02911), tgs3_2 (4535765_03330), tgs1 (4535765_04404).
